# Multi-process regulation > phosphatidylinositol and inositol phosphate system > degradation > 5-phosphatase activities > type-IV inositol-polyphosphate 5-phosphatase

Organism: Acer truncatum
Source: MapMan bin assignment (PLAZA 5.0)

Genes assigned to this bin (2):
- Atru.chr13.559
- Atru.BG.236.p

Identifier: 27.5.2.4.3
Parent bin: Multi-process regulation > phosphatidylinositol and inositol phosphate system > degradation > 5-phosphatase activities
